Organism: Achromobacter aloeverae. Proteins placed by automatic annotation (unreviewed entries).

Member: glucosamine-1-phosphate N-acetyltransferase (EC 2.3.1.157); UDP-N-acetylglucosamine diphosphorylase (EC 2.7.7.23). Genes: glmU (C7R54_11800, A0A4Q1HJD2)
  alpha-D-glucosamine 1-phosphate + acetyl-CoA = N-acetyl-alpha-D-glucosamine 1-phosphate + CoA + H(+) [RHEA:13725]
  N-acetyl-alpha-D-glucosamine 1-phosphate + UTP + H(+) = UDP-N-acetyl-alpha-D-glucosamine + diphosphate [RHEA:13509]
Member: UDP-3-O-(3-hydroxymyristoyl)glucosamine N-acyltransferase (EC 2.3.1.191). Genes: lpxD (C7R54_01795, A0A4Q1HPQ0)
  a UDP-3-O-[(3R)-3-hydroxyacyl]-alpha-D-glucosamine + a (3R)-hydroxyacyl-[ACP] = a UDP-2-N,3-O-bis[(3R)-3-hydroxyacyl]-alpha-D-glucosamine + holo-[ACP] + H(+) [RHEA:53836]
Member: lipid-A-disaccharide synthase (EC 2.4.1.182). Genes: lpxB (C7R54_01780, A0A4Q1HUZ4)
  a lipid X + a UDP-2-N,3-O-bis[(3R)-3-hydroxyacyl]-alpha-D-glucosamine = a lipid A disaccharide + UDP + H(+) [RHEA:67828]

Pathway: LPS lipid A biosynthesis (bacterial outer membrane biogenesis) in Achromobacter aloeverae.
